Protoporphyrin-IX biosynthesis in Zestomonas carbonaria

Class: Porphyrin-containing compound metabolism. Proteins placed by automatic annotation (unreviewed entries).

Sub-pathway: 5-aminolevulinate from L-glutamyl-tRNA(Glu)
Step 1 of 2: glutamyl-tRNA reductase (EC 1.2.1.70). Genes: hemA (PSEWESI4_02142, A0A7U7EMU9)
  (S)-4-amino-5-oxopentanoate + tRNA(Glu) + NADP(+) = L-glutamyl-tRNA(Glu) + NADPH + H(+) [RHEA:12344]
Step 2 of 2: glutamate-1-semialdehyde 2,1-aminomutase (EC 5.4.3.8). Genes: hemL_2 (PSEWESI4_01882, A0A7U7EM90)
  (S)-4-amino-5-oxopentanoate = 5-aminolevulinate [RHEA:14265]

Sub-pathway: coproporphyrinogen-III from 5-aminolevulinate
Step 1 of 4: porphobilinogen synthase (EC 4.2.1.24). Genes: hemB (PSEWESI4_00067, A0A7U7EIX1)
  2 5-aminolevulinate = porphobilinogen + 2 H2O + H(+) [RHEA:24064]
Step 2 of 4: hydroxymethylbilane synthase (EC 2.5.1.61). Genes: hemC (PSEWESI4_00611, A0A7U7EK63)
  4 porphobilinogen + H2O = hydroxymethylbilane + 4 NH4(+) [RHEA:13185]
Step 3 of 4: uroporphyrinogen-III synthase (EC 4.2.1.75). Genes: hemD (PSEWESI4_00612, A0A7U7EJV4)
  hydroxymethylbilane = uroporphyrinogen III + H2O [RHEA:18965]
Step 4 of 4: uroporphyrinogen decarboxylase (EC 4.1.1.37). Genes: hemE (PSEWESI4_00746, A0A7U7EKT5)
  uroporphyrinogen III + 4 H(+) = coproporphyrinogen III + 4 CO2 [RHEA:19865]

Sub-pathway: protoporphyrinogen-IX from coproporphyrinogen-III (AdoMet route)
Step 1 of 1: coproporphyrinogen dehydrogenase (EC 1.3.98.3). Genes: hemN (PSEWESI4_02468, A0A7U7EN92)
  coproporphyrinogen III + 2 S-adenosyl-L-methionine = protoporphyrinogen IX + 2 5'-deoxyadenosine + 2 L-methionine + 2 CO2 [RHEA:15425]

Sub-pathway: protoporphyrinogen-IX from coproporphyrinogen-III (O2 route)
Step 1 of 1: coproporphyrinogen oxidase (EC 1.3.3.3). Genes: hemF (PSEWESI4_01017, A0A7U7I804)
  coproporphyrinogen III + O2 + 2 H(+) = protoporphyrinogen IX + 2 CO2 + 2 H2O [RHEA:18257]

Sub-pathway: protoporphyrin-IX from protoporphyrinogen-IX
Step 1 of 1. Genes: PSEWESI4_02499 (A0A7U7ENH6)
  protoporphyrinogen IX + 3 A = protoporphyrin IX + 3 AH2 [RHEA:62000]
